Lipoprotein biosynthesis (diacylglyceryl transfer) in Mycolicibacterium aurum

Class: Protein modification. Proteins placed by automatic annotation (unreviewed entries).

Member: phosphatidylglycerol--prolipoprotein diacylglyceryl transferase (EC 2.5.1.145). Genes: lgt (NCTC10437_02665, A0A3S4S2H6)
  L-cysteinyl-[prolipoprotein] + a 1,2-diacyl-sn-glycero-3-phospho-(1'-sn-glycerol) = an S-1,2-diacyl-sn-glyceryl-L-cysteinyl-[prolipoprotein] + sn-glycerol 1-phosphate + H(+) [RHEA:56712]
